Cofactor and Prosthetic Group Biosynthesis in Tropicibacter multivorans CECT 7557
Subsystem of EMBL GEMs Tropicibacter multivorans CECT 7557, a genome-scale metabolic model of Tropicibacter multivorans CECT 7557. It holds 134 reactions and 115 genes.
The model file names no subsystems; reactions are grouped by the subsystem or pathway that their identifiers have in BiGG, VMH, KEGG or MetaCyc, so a group may be only a fragment of its pathway.

- Apoprotein + CoA → Acyl carrier protein + H+ + Adenosine 3',5'-bisphosphate in the cytosol. Acyl-carrier protein synthase (EC 2.7.8.7), encoded by WP_058290199.1.
- Chorismate + L-Glutamine → 4-amino-4-deoxychorismate + L-Glutamate in the cytosol. 4-amino-4-deoxychorismate synthase (EC 2.6.1.85), encoded by WP_058289245.1.
- 4-amino-4-deoxychorismate → 4-Aminobenzoate + H+ + Pyruvate in the cytosol. 4-aminobenzoate synthase (EC 4.1.3.38), encoded by WP_058289245.1 or WP_058291474.1.
- 4-Aminobenzoate + 6-hydroxymethyl-dihydropterin pyrophosphate → Dihydropteroate + Diphosphate in the cytosol. Dihydropteroate synthase (EC 2.5.1.15), encoded by WP_058288524.1.
- ATP + Dihydropteroate + L-Glutamate → ADP + 7,8-Dihydrofolate + H+ + Phosphate in the cytosol. Dihydrofolate synthase (EC 6.3.2.17), encoded by WP_058288524.1 or WP_058290682.1.
- 7,8-Dihydrofolate + H+ + NADPH ⇌ NADP+ + 5,6,7,8-Tetrahydrofolate in the cytosol. Dihydrofolate reductase (EC 1.5.1.3), encoded by WP_058291274.1.
- Glyceraldehyde 3-phosphate + H+ + Pyruvate → CO2 + 1-deoxy-D-xylulose 5-phosphate in the cytosol. 1-deoxy-D-xylulose 5-phosphate synthase (EC 2.2.1.7), encoded by WP_058290429.1.
- 1-deoxy-D-xylulose 5-phosphate + H+ + NADPH → 2-C-methyl-D-erythritol 4-phosphate + NADP+ in the cytosol. 1-deoxy-D-xylulose reductoisomerase (EC 1.1.1.267), encoded by WP_058291734.1.
- 2-C-methyl-D-erythritol 4-phosphate + CTP + H+ → 4-(cytidine 5'-diphospho)-2-C-methyl-D-erythritol + Diphosphate in the cytosol. 2-C-methyl-D-erythritol 4-phosphate cytidylyltransferase (EC 2.7.7.60), encoded by WP_058291780.1.
- 4-(cytidine 5'-diphospho)-2-C-methyl-D-erythritol + ATP → 2-phospho-4-(cytidine 5'-diphospho)-2-C-methyl-D-erythritol + ADP + H+ in the cytosol. 4-(cytidine 5'-diphospho)-2-C-methyl-D-erythritol kinase (EC 2.7.1.148), encoded by WP_058288788.1.
- 2-phospho-4-(cytidine 5'-diphospho)-2-C-methyl-D-erythritol → 2-C-methyl-D-erythritol 2,4-cyclodiphosphate + CMP in the cytosol. 2-C-methyl-D-erythritol 2,4-cyclodiphosphate synthase (EC 4.6.1.12), encoded by WP_058291780.1.
- 2-C-methyl-D-erythritol 2,4-cyclodiphosphate + NADH → 1-hydroxy-2-methyl-2-(E)-butenyl 4-diphosphate + H2O + NAD+ in the cytosol. 2C-methyl-D-erythritol 2,4 cyclodiphosphate dehydratase, encoded by WP_058290999.1.
- H+ + 1-hydroxy-2-methyl-2-(E)-butenyl 4-diphosphate + NADH → Dimethylallyl diphosphate + H2O + NAD+ in the cytosol. 1-hydroxy-2-methyl-2-(E)-butenyl 4-diphosphate reductase (dmpp) (EC 1.17.1.2), encoded by WP_058288666.1 or WP_058290191.1.
- Dimethylallyl diphosphate + Isopentenyl diphosphate → Geranyl diphosphate + Diphosphate in the cytosol. Dimethylallyltranstransferase (EC 2.5.1.1), encoded by WP_058288787.1 or WP_058290428.1.
- Geranyl diphosphate + Isopentenyl diphosphate → Farnesyl diphosphate + Diphosphate in the cytosol. Geranyltranstransferase (EC 2.5.1.10), encoded by WP_058288787.1 or WP_058290428.1.
- Farnesyl diphosphate + H2O + Protoheme → Heme O + Diphosphate in the cytosol. Heme O synthase (EC 2.5.1.-), encoded by WP_058288558.1.
- Farnesyl diphosphate + 5 Isopentenyl diphosphate → All-trans-Octaprenyl diphosphate + 5 Diphosphate in the cytosol. Octaprenyl pyrophosphate synthase (EC 2.5.1.90), encoded by WP_058288787.1.
- 1,4-Dihydroxy-2-naphthoate + All-trans-Octaprenyl diphosphate → 2-Demethylmenaquinone 8 + CO2 + H+ + Diphosphate in the cytosol. 1,4-dihydroxy-2-naphthoate octaprenyltransferase, no gene assigned.
- 2-Demethylmenaquinone 8 + S-Adenosyl-L-methionine → S-Adenosyl-L-homocysteine + H+ + Menaquinone 8 in the cytosol. S-adenosylmethione:2-demethylmenaquinone methyltransferase, encoded by WP_058290633.1.
- L-Aspartate + Menaquinone 8 → H+ + Iminoaspartate + Menaquinol 8 in the cytosol. L-aspartate oxidase, encoded by WP_058288955.1.
- Dihydroxyacetone phosphate + Iminoaspartate → 2 H2O + Phosphate + Quinolinate in the cytosol. Quinolinate synthase (EC 2.5.1.72), encoded by WP_058288956.1.
- 2 H+ + 5-Phospho-alpha-D-ribose 1-diphosphate + Quinolinate → CO2 + Nicotinate D-ribonucleotide + Diphosphate in the cytosol. Nicotinate-nucleotide diphosphorylase (carboxylating) (EC 2.4.2.19), encoded by WP_058288954.1.
- 4-Hydroxybenzoate + All-trans-Octaprenyl diphosphate → 3-Octaprenyl-4-hydroxybenzoate + Diphosphate in the cytosol. Hydroxybenzoate octaprenyltransferase (EC 2.5.1.39), encoded by WP_058288821.1.
- 3-Octaprenyl-4-hydroxybenzoate + H+ → 2-Octaprenylphenol + CO2 in the cytosol. Octaprenyl-hydroxybenzoate decarboxylase (EC 4.1.1.98), no gene assigned.
- 2-Octaprenylphenol + 0.5 O2 → 2-Octaprenyl-6-hydroxyphenol in the cytosol. 2-Octaprenylphenol hydroxylase, encoded by WP_058290632.1.
- Farnesyl diphosphate + 8 Isopentenyl diphosphate → 8 Diphosphate + Undecaprenyl diphosphate in the cytosol. Undecaprenyl diphosphate synthase (EC 2.5.1, 2.5.1.31, 2.5.1.), encoded by WP_058291732.1.
- Isopentenyl diphosphate ⇌ Dimethylallyl diphosphate in the cytosol. Isopentenyl-diphosphate D-isomerase (EC 5.3.3.2), encoded by WP_058290652.1.
- H+ + 1-hydroxy-2-methyl-2-(E)-butenyl 4-diphosphate + NADH → H2O + Isopentenyl diphosphate + NAD+ in the cytosol. 1-hydroxy-2-methyl-2-(E)-butenyl 4-diphosphate reductase (ipdp) (EC 1.17.1.2), encoded by WP_058288666.1 or WP_058290191.1.
- 1-deoxy-D-xylulose 5-phosphate + NAD+ + O-Phospho-4-hydroxy-L-threonine → CO2 + H+ + 2 H2O + NADH + Pyridoxine 5'-phosphate + Phosphate in the cytosol. Pyridoxine 5'-phosphate synthase, encoded by WP_058289696.1 or WP_058291161.1 or (WP_058290197.1 and WP_058291161.1).
- O2 + Pyridoxine 5'-phosphate → Hydrogen peroxide + Pyridoxal 5'-phosphate in the cytosol. Pyridoxine 5'-phosphate oxidase (EC 1.4.3.5), encoded by WP_058291563.1.
- D-Alanine + Pyridoxal 5'-phosphate → Pyridoxamine 5'-phosphate + Pyruvate in the cytosol. D-alanine transaminase, encoded by WP_058288868.1 or WP_058291323.1 or (WP_058288868.1 and WP_058291323.1).
- H2O + Pyridoxamine 5'-phosphate → Phosphate + Pyridoxamine in the cytosol. Hypothetical enyme (EC 3.1.3.74), no gene assigned.
- H2O + O2 + Pyridoxamine 5'-phosphate → Hydrogen peroxide + Ammonium + Pyridoxal 5'-phosphate in the cytosol. Pyridoxamine 5'-phosphate oxidase (EC 1.4.3.5), encoded by WP_058291563.1.
- L-Alanine + Pyridoxal 5'-phosphate → Pyridoxamine 5'-phosphate + Pyruvate in the cytosol. Alanine transaminase, encoded by WP_058288868.1 or WP_058291323.1 or (WP_058288868.1 and WP_058291323.1).
- ATP + L-Cysteine + 1-deoxy-D-xylulose 5-phosphate + L-Tyrosine → 4-Methyl-5-(2-phosphoethyl)-thiazole + L-Alanine + AMP + CO2 + H+ + H2O + Diphosphate + 4-Hydroxy-benzyl alcohol in the cytosol. Thiazole phosphate synthesis, encoded by WP_058289036.1 or WP_058290802.1.
- 2-Methyl-4-amino-5-hydroxymethylpyrimidine diphosphate + 4-Methyl-5-(2-phosphoethyl)-thiazole + H+ → Diphosphate + Thiamin monophosphate in the cytosol. Thiamine-phosphate diphosphorylase (EC 2.5.1.3), encoded by WP_058290801.1 or WP_082626664.1.
- ATP + Thiamin monophosphate → ADP + Thiamine diphosphate in the cytosol. Thiamine-phosphate kinase (EC 2.7.4.16), encoded by WP_058290063.1.
- ATP + Dehydroglycine + 1-deoxy-D-xylulose 5-phosphate + H+ + IscS with bound sulfur + NADPH → 4-Methyl-5-(2-phosphoethyl)-thiazole + AMP + CO2 + 2 H2O + IscS sulfur acceptor protein + NADP+ + Diphosphate in the cytosol. Thiazole phosphate synthesis, no gene assigned.
- L-Cysteine + IscS sulfur acceptor protein → L-Alanine + IscS with bound sulfur in the cytosol. ISC Cysteine desulfuration, encoded by WP_058291831.1.
- IscS with bound sulfur + MoaD Protein with bound AMP + NADH → AMP + IscS sulfur acceptor protein + MoaD Protein with thiocarboxylate + NAD+ in the cytosol. MoaD sulfuration (nadh, assumed), no gene assigned.
- Cyclic pyranopterin monophosphate + Cu2+ + 2 MoaD Protein with thiocarboxylate → 5 H+ + 2 MoaD Protein with carboxylate + Molybdopterin in the cytosol. Molybdopterin synthase, encoded by WP_058288824.1 and WP_058288825.1.
- ATP + H+ + MoaD Protein with carboxylate → MoaD Protein with bound AMP + Diphosphate in the cytosol. Molybdopterin synthase sulfurylase, no gene assigned.
- ATP + H+ + Molybdopterin → Adenylated molybdopterin + Diphosphate in the cytosol. Molybdopterin adenylyltransferase (EC 2.7.7.75), encoded by WP_058288808.1.
- Molybdenum cofactor + Adenylated molybdopterin → AMP + Bis-molybdenum cofactor + Cu2+ in the cytosol. Bis-molybdenum cofactor synthase, encoded by WP_058288794.1 or WP_058291549.1.
- Bis-molybdenum cofactor + GTP + H+ → Bis-molybdopterin mono-guanine dinucleotide + Diphosphate in the cytosol. Bis-molybdopterin guanine dinucleotide synthase (single GDP), encoded by WP_058288795.1 or WP_058288796.1 or WP_058288797.1 or (WP_058288795.1 and WP_058288796.1).
- Bis-molybdopterin mono-guanine dinucleotide + GTP + H+ → Bis-molybdopterin guanine dinucleotide + Diphosphate in the cytosol. Bis-molybdopterin guanine dinucleotide synthase, encoded by WP_058288795.1 or WP_058288796.1 or WP_058288797.1 or (WP_058288795.1 and WP_058288796.1).
- 2 H+ + Molybdate + Adenylated molybdopterin → AMP + Cu2+ + H2O + Molybdenum cofactor in the cytosol. Molybdenum cofactor synthase, encoded by WP_058288794.1 or WP_058291549.1.
- ATP + L-Cysteine + L-Glutamate → ADP + Gamma-L-Glutamyl-L-cysteine + H+ + Phosphate in the cytosol. Gamma-glutamylcysteine synthetase (EC 6.3.2.2), no gene assigned.
- ATP + Gamma-L-Glutamyl-L-cysteine + Glycine → ADP + Reduced glutathione + H+ + Phosphate in the cytosol. Glutathione synthetase (EC 6.3.2.3), encoded by WP_058289546.1.
- Formaldehyde + Reduced glutathione ⇌ Hydroxymethylglutathione in the cytosol. Formaldehyde glutathione ligase (spontaneous) (EC 4.4.1.22), spontaneous (no gene).
- Hydroxymethylglutathione + NAD+ ⇌ S-Formylglutathione + H+ + NADH in the cytosol. Formaldehyde dehydrogenase (EC 1.1.1, 1.1.1.284), encoded by WP_058290958.1.
- S-Formylglutathione + H2O → Formate + Reduced glutathione + H+ in the cytosol. S-Formylglutathione hydralase (EC 3.1.2.12), encoded by WP_058290689.1.
- Oxidized glutathione + H+ + NADPH ⇌ 2 Reduced glutathione + NADP+ in the cytosol. Glutathione oxidoreductase (EC 1.8.1.7), encoded by WP_058289748.1.
- ATP + L-Glutamate + TRNA (Glu) → AMP + L-Glutamyl-tRNA(Glu) + Diphosphate in the cytosol. Glutamyl-tRNA synthetase (EC 6.1.1.24), encoded by WP_058289426.1 or WP_058291546.1.
- L-Glutamyl-tRNA(Glu) + H+ + NADPH → L-Glutamate 1-semialdehyde + NADP+ + TRNA (Glu) in the cytosol. Glutamyl-tRNA reductase (EC 1.2.1.70), no gene assigned.
- L-Glutamate 1-semialdehyde ⇌ 5-Amino-4-oxopentanoate in the cytosol. Glutamate-1-semialdehyde aminotransferase (EC 5.4.3.8), no gene assigned.
- 2 5-Amino-4-oxopentanoate → H+ + 2 H2O + Porphobilinogen in the cytosol. Porphobilinogen synthase (EC 4.2.1.24), encoded by WP_058291793.1.
- H2O + 4 Porphobilinogen → Hydroxymethylbilane + 4 Ammonium in the cytosol. Hydroxymethylbilane synthase (EC 4.3.1.8), no gene assigned.
- Hydroxymethylbilane → H2O + Uroporphyrinogen III in the cytosol. Uroporphyrinogen-III synthase (EC 4.2.1.75), encoded by WP_058288491.1.
- 2 S-Adenosyl-L-methionine + Uroporphyrinogen III → 2 S-Adenosyl-L-homocysteine + Dihydrosirohydrochlorin + H+ in the cytosol. Uroporphyrinogen methyltransferase (EC 2.1.1.107), encoded by WP_058288491.1 or WP_058290976.1.
- Dihydrosirohydrochlorin + NAD+ → H+ + NADH + Sirohydrochlorin in the cytosol. Sirohydrochlorin dehydrogenase (NAD) (EC 1.3.1.76), encoded by WP_058290976.1.
- Fe2+ + Sirohydrochlorin → 3 H+ + Siroheme in the cytosol. Sirohydrochlorin ferrochelatase (EC 4.99.1.4), encoded by WP_058290976.1.
- 4 H+ + Uroporphyrinogen III → 4 CO2 + Coproporphyrinogen III in the cytosol. Uroporphyrinogen decarboxylase (uroporphyrinogen III) (EC 4.1.1.37), encoded by WP_058288833.1.
- Coproporphyrinogen III + 2 H+ + O2 → 2 CO2 + 2 H2O + Protoporphyrinogen IX in the cytosol. Coproporphyrinogen oxidase (O2 required) (EC 1.3.3.3), encoded by WP_058288835.1.
- 1.5 O2 + Protoporphyrinogen IX → 3 H2O + Protoporphyrin in the cytosol. Protoporphyrinogen oxidase (aerobic) (EC 1.3.3.4), encoded by WP_058290533.1 or WP_058291165.1.
- Fe2+ + Protoporphyrin → 2 H+ + Protoheme in the cytosol. Ferrochelatase (EC 4.99.1.1), encoded by WP_058290502.1.
- 2 S-Adenosyl-L-methionine + Coproporphyrinogen III → 2 CO2 + 2 5'-Deoxyadenosine + 2 L-Methionine + Protoporphyrinogen IX in the cytosol. Oxygen Independent coproporphyrinogen-III oxidase (EC 1.3.99.22), encoded by WP_058288941.1 or WP_058290526.1.
- 5'-Deoxyadenosine + H2O → 5'-deoxyribose + Adenine in the cytosol. 5'-deoxyadenosine nuclosidase, no gene assigned.
- L-Glutamate + 2-Oxo-3-hydroxy-4-phosphobutanoate ⇌ 2-Oxoglutarate + O-Phospho-4-hydroxy-L-threonine in the cytosol. O-Phospho-4-hydroxy-L-threonine:2-oxoglutarate aminotransferase (EC 2.6.1.52), no gene assigned.
- H2O + O-Phospho-4-hydroxy-L-threonine → 4-Hydroxy-L-threonine + Phosphate in the cytosol. 4-Hydroxy-L-threonine synthase (EC 4.2.3.1), encoded by WP_058288553.1.
- 4-Hydroxy-L-threonine + ATP → ADP + H+ + O-Phospho-4-hydroxy-L-threonine in the cytosol. 4-Hydroxy-L-threonine kinase (EC 2.7.1), no gene assigned.
- 2-Demethylmenaquinol 8 + S-Adenosyl-L-methionine → S-Adenosyl-L-homocysteine + H+ + Menaquinol 8 in the cytosol. S-adenosylmethione:2-demthylmenaquinole methyltransferase (menaquinone 8) (EC 2.1.1.163), encoded by WP_058290633.1.
- 5-amino-1-(5-phospho-D-ribosyl)imidazole + H2O → 4-Amino-2-methyl-5-phosphomethylpyrimidine + 2 Formate + 4 H+ in the cytosol. 4-amino-2-methyl-5-phosphomethylpyrimidine synthetase, encoded by WP_058290805.1.
- 4-Amino-2-methyl-5-phosphomethylpyrimidine + ATP → 2-Methyl-4-amino-5-hydroxymethylpyrimidine diphosphate + ADP in the cytosol. Phosphomethylpyrimidine kinase (EC 2.7.4.7), encoded by WP_058289530.1.
- 5-amino-1-(5-phospho-D-ribosyl)imidazole + H2O + NAD+ → 4-Amino-2-methyl-5-phosphomethylpyrimidine + 2 Formate + 3 H+ + NADH in the cytosol. 4-amino-2-methyl-5-phosphomethylpyrimidine synthetase, encoded by WP_058290805.1.
- L-Aspartate + H+ → Beta-Alanine + CO2 in the cytosol. Aspartate 1-decarboxylase (EC 4.1.1.15), encoded by WP_058291255.1.
- Beta-Alanine + ATP + (R)-Pantoate → AMP + H+ + (R)-Pantothenate + Diphosphate in the cytosol. Pantothenate synthase (EC 6.3.2.1), encoded by WP_058290650.1.
- ATP + (R)-Pantothenate → D-4'-Phosphopantothenate + ADP + H+ in the cytosol. Pantothenate kinase (EC 2.7.1.33), encoded by WP_058290917.1.
- D-4'-Phosphopantothenate + CTP + L-Cysteine → N-((R)-4-Phosphopantothenoyl)-L-cysteine + CMP + H+ + Diphosphate in the cytosol. Phosphopantothenate-cysteine ligase (EC 6.3.2.5), encoded by WP_058289450.1.
- N-((R)-4-Phosphopantothenoyl)-L-cysteine + H+ → CO2 + Pantetheine 4'-phosphate in the cytosol. Phosphopantothenoylcysteine decarboxylase (EC 4.1.1.36), encoded by WP_058289450.1.
- ATP + H+ + Pantetheine 4'-phosphate → Dephospho-CoA + Diphosphate in the cytosol. Pantetheine-phosphate adenylyltransferase (EC 2.7.7.3), encoded by WP_058291524.1.
- ATP + Dephospho-CoA → ADP + CoA + H+ in the cytosol. Dephospho-CoA kinase (EC 2.7.1.24), encoded by WP_058290536.1 or WP_082626631.1.
- L-Aspartate + Ubiquinone-8 → H+ + Iminoaspartate + Ubiquinol-8 in the cytosol. L-aspartate oxidase, encoded by WP_058288955.1.
- L-Aspartate + Fumarate → H+ + Iminoaspartate + Succinate in the cytosol. L-aspartate oxidase (EC 1.5.99), encoded by WP_058288955.1.
- L-Aspartate + O2 → H+ + Hydrogen peroxide + Iminoaspartate in the cytosol. L-aspartate oxidase (EC 1.4.3.16), encoded by WP_058288955.1.
- L-Cysteine + Dethiobiotin → L-Alanine + Biotin + 2 H+ in the cytosol. Biotin synthase (ala-L producing), encoded by WP_058289293.1.
- Dethiobiotin + 2 Sulfur ⇌ Biotin + Hydrogen sulfide in the cytosol. Biotin synthase (EC 2.8.1.6), no gene assigned.
- S-Adenosyl-L-methionine + Dethiobiotin + Sulfur → Biotin + 5'-Deoxyadenosine + H+ + L-Methionine in the cytosol. Biotin synthase (EC 2.8.1.6), encoded by WP_058289293.1.
- GTP + H2O → Cyclic pyranopterin monophosphate + Diphosphate in the cytosol. Cyclic pyranopterin monophosphate synthase (EC 4.1.99.18), encoded by WP_058290885.1 and WP_058291550.1.
- D-Ribulose 5-phosphate → 3,4-dihydroxy-2-butanone 4-phosphate + Formate + H+ in the cytosol. 3,4-Dihydroxy-2-butanone-4-phosphate synthase (EC 4.1.99.12), encoded by WP_058288422.1 or WP_058290383.1.
- 4-(1-D-Ribitylamino)-5-aminouracil + 3,4-dihydroxy-2-butanone 4-phosphate → 6,7-Dimethyl-8-(1-D-ribityl)lumazine + 2 H2O + Phosphate in the cytosol. Riboflavin synthase (EC 2.5.1.78), no gene assigned.
- 2 6,7-Dimethyl-8-(1-D-ribityl)lumazine → 4-(1-D-Ribitylamino)-5-aminouracil + Riboflavin in the cytosol. Riboflavin synthase (EC 2.5.1.9), encoded by WP_058288421.1 or WP_058288424.1.
- ATP + Riboflavin → ADP + FMN + H+ in the cytosol. Riboflavin kinase (EC 2.7.1.26), encoded by WP_058289371.1.
- ATP + FMN + H+ → FAD + Diphosphate in the cytosol. FMN adenylyltransferase (EC 2.7.7.2), encoded by WP_058289371.1.
- FMN + H+ + NADH → Reduced FMN + NAD+ in the cytosol. FMN reductase (EC 1.5.1.42), encoded by WP_058289025.1.
- H+ + O-Succinylbenzoyl-CoA → 1,4-dihydroxy-2-napthoyl-CoA + H2O in the cytosol. 1,4-dihydroxy-2-napthoyl-CoA synthase, no gene assigned.
- 1,4-dihydroxy-2-napthoyl-CoA + H2O → CoA + 1,4-Dihydroxy-2-naphthoate + H+ in the cytosol. 1,4-dihydroxy-2-napthoyl-CoA thioesterase, encoded by WP_058288593.1.
- D-Erythrose 4-phosphate + H2O + NAD+ ⇌ 4-Phospho-D-erythronate + 2 H+ + NADH in the cytosol. Erythrose 4-phosphate dehydrogenase (EC 1.2.1.72), encoded by WP_058289595.1 or WP_082626487.1.
- 4-Phospho-D-erythronate + NAD+ ⇌ H+ + NADH + 2-Oxo-3-hydroxy-4-phosphobutanoate in the cytosol. Erythronate 4-phosphate (4per) dehydrogenase (EC 1.1.1.290), encoded by WP_058290625.1.
- ATP + GDP → AMP + H+ + Guanosine 3',5'-bis(diphosphate) in the cytosol. GDP diphosphokinase (EC 2.7.6.5), encoded by WP_058290195.1.
- H2O + Guanosine 3',5'-bis(diphosphate) → GDP + Diphosphate in the cytosol. Guanosine-3',5'-bis(diphosphate) 3'-diphosphatase (EC 3.1.7.2), encoded by WP_058290195.1.
- Reduced glutathione + H2O → Cys-Gly + L-Glutamate in the periplasm. Glutathione hydralase (periplasmic) (EC 3.4.19, 3.4.19.13), no gene assigned.
- GTP + H2O → 2-Amino-4-hydroxy-6-(erythro-1,2,3-trihydroxypropyl)dihydropteridine triphosphate + Formate + H+ in the cytosol. GTP cyclohydrolase I (EC 3.5.4.16), encoded by WP_058289771.1 or WP_058290560.1.
- 2-Amino-4-hydroxy-6-(erythro-1,2,3-trihydroxypropyl)dihydropteridine triphosphate + H2O → Dihydroneopterin monophosphate + H+ + Diphosphate in the cytosol. Dihydroneopterin triphosphate pyrophosphatase (EC 3.6.1.67), encoded by WP_058288842.1 or WP_058289026.1 or WP_058290291.1 or WP_058290489.1 or WP_058290511.1 or WP_058290751.1.
- Dihydroneopterin monophosphate + H2O → Dihydroneopterin + Phosphate in the cytosol. Dihydroneopterin monophosphate dephosphorylase (EC 3.6.1.-), encoded by WP_058288842.1 or WP_058289026.1 or WP_058290751.1.
- Dihydroneopterin ⇌ 6-hydroxymethyl dihydropterin + Glycolaldehyde in the cytosol. Dihydroneopterin aldolase reversible (EC 4.1.2.25), encoded by WP_058288525.1 or WP_058288604.1.
- 6-hydroxymethyl dihydropterin + ATP → 6-hydroxymethyl-dihydropterin pyrophosphate + AMP + H+ in the cytosol. 6-hydroxymethyl-dihydropterin pyrophosphokinase (EC 2.7.6.3), encoded by WP_074942037.1.
- GTP + 3 H2O → 2,5-Diamino-6-(ribosylamino)-4-(3H)-pyrimidinone 5'-phosphate + Formate + 2 H+ + Diphosphate in the cytosol. GTP cyclohydrolase II (25drapp) (EC 3.5.4.25), encoded by WP_058288422.1 or WP_058290383.1.
- 2,5-Diamino-6-(ribosylamino)-4-(3H)-pyrimidinone 5'-phosphate + H+ + H2O → 5-Amino-6-(5'-phosphoribosylamino)uracil + Ammonium in the cytosol. Diaminohydroxyphosphoribosylaminopryrimidine deaminase (25drapp) (EC 3.5.4.26), encoded by WP_074942025.1.
- 5-Amino-6-(5'-phosphoribosylamino)uracil + H+ + NADPH → 5-Amino-6-(5'-phosphoribitylamino)uracil + NADP+ in the cytosol. 5-amino-6-(5-phosphoribosylamino)uracil reductase (EC 1.1.1.193), encoded by WP_074942025.1.
- 5-Amino-6-(5'-phosphoribitylamino)uracil + H2O → 4-(1-D-Ribitylamino)-5-aminouracil + Phosphate in the cytosol. Pyrimidine phosphatase (EC 3.1.3.-), no gene assigned.
- ATP + GTP → AMP + Guanosine 3'-diphosphate 5'-triphosphate + H+ in the cytosol. GTP diphosphokinase (EC 2.7.6.5), encoded by WP_058290195.1.
- Guanosine 3'-diphosphate 5'-triphosphate + H2O → GTP + Diphosphate in the cytosol. Guanosine 3'-diphosphate 5'-triphosphate 3'-diphosphatase (EC 3.1.7.2), encoded by WP_058290195.1.
- 4-Amino-5-hydroxymethyl-2-methylpyrimidine + ATP → 4-Amino-2-methyl-5-phosphomethylpyrimidine + ADP + H+ in the cytosol. Hydroxymethylpyrimidine kinase (ATP) (EC 2.7.1.49), encoded by WP_058289530.1.
- H+ + Octanoyl-ACP (n-C8:0ACP) → Acyl carrier protein + Octanoate (protein bound) in the cytosol. Lipoyl(octanoyl) transferase, encoded by WP_074941872.1.
- [4Fe-4S] iron-sulfur cluster + 2 S-Adenosyl-L-methionine + H+ + NAD+ + Octanoate (protein bound) → [2Fe-2S] iron-sulfur cluster + 2 5'-Deoxyadenosine + 2 Fe2+ + Lipoate (protein bound) + 2 L-Methionine + NADH in the cytosol. Lipoate synthase, encoded by WP_058291775.1.
- [2Fe-2S] iron-sulfur cluster + S-Adenosyl-L-methionine + Dethiobiotin → [2Fe-1S] desulfurated iron-sulfur cluster + Biotin + 5'-Deoxyadenosine + H+ + L-Methionine in the cytosol. Biotin synthase, encoded by WP_058289293.1.
- [2Fe-1S] desulfurated iron-sulfur cluster + ATP + H2O + SufBCD scaffold complex + SufSE with bound sulfur → ADP + 5 H+ + Phosphate + SufBCD with bound [2Fe-2S] cluster + SufSE sulfur acceptor complex in the cytosol. SUF [2Fe-2S] regeneration, encoded by WP_058291684.1 and WP_058291834.1 and WP_058291835.1 and WP_058291838.1 and WP_058291903.1.
- ATP + FADH2 + 2 Fe2+ + H2O + SufBCD with bound [2Fe-2S] cluster + 2 SufSE with bound sulfur → ADP + FAD + 7 H+ + Phosphate + SufBCD with two bound [2Fe-2S] clusters + 2 SufSE sulfur acceptor complex in the cytosol. SUF [2Fe-2S] Synthesis II, no gene assigned.
- FADH2 + 2 H+ + SufBCD with two bound [2Fe-2S] clusters → FAD + SufBCD with bound [4Fe-4S] cluster in the cytosol. SUF [4Fe-4S] Reduction, encoded by WP_058291834.1 and WP_058291835.1 and WP_058291903.1.
- 4 H+ + SufBCD with bound [4Fe-4S] cluster → [4Fe-4S] iron-sulfur cluster + SufBCD scaffold complex in the cytosol. SUF [4Fe-4S] Transfer, encoded by WP_058290985.1 and WP_058291834.1 and WP_058291835.1 and WP_058291903.1.
- L-Cysteine + SufSE sulfur acceptor complex → L-Alanine + SufSE with bound sulfur in the cytosol. SUF Cysteine desulfuration, encoded by WP_058291684.1 and WP_058291838.1.
- 4 H+ + SufBCD with bound [2Fe-2S] cluster → [2Fe-2S] iron-sulfur cluster + SufBCD scaffold complex in the cytosol. SUF [2Fe-2S] Transfer, encoded by WP_058290985.1 and WP_058291834.1 and WP_058291835.1 and WP_058291903.1.
- 3-Methyl-2-oxobutanoate + H2O + 5,10-Methylenetetrahydrofolate → 2-Dehydropantoate + 5,6,7,8-Tetrahydrofolate in the cytosol. 3-methyl-2-oxobutanoate hydroxymethyltransferase (EC 2.1.2.11), encoded by WP_058290649.1.
- 2-Dehydropantoate + H+ + NADPH → NADP+ + (R)-Pantoate in the cytosol. 2-dehydropantoate 2-reductase (EC 1.1.1.169), encoded by WP_058288522.1.
- H2O + NAD+ → AMP + 2 H+ + NMN in the cytosol. NAD diphosphatase (EC 3.6.1.9), encoded by WP_058288942.1 or WP_058291745.1.
- ATP + H+ + NMN → NAD+ + Diphosphate in the cytosol. Nicotinamide-nucleotide adenylyltransferase (EC 2.7.7.18), encoded by WP_058290068.1 or WP_082626534.1.
- ATP + NAD+ → ADP + H+ + NADP+ in the cytosol. NAD kinase (EC 2.7.1.23), encoded by WP_058291324.1.
- ATP + Deamino-NAD+ + Ammonium → AMP + H+ + NAD+ + Diphosphate in the cytosol. NAD synthase (nh3) (EC 6.3.1.5), encoded by WP_058289453.1.
- H2O + Nicotinamide → Nicotinate + Ammonium in the cytosol. Nicotinamidase (EC 3.5.1.19), encoded by WP_058290645.1.
- ATP + H2O + Nicotinate + 5-Phospho-alpha-D-ribose 1-diphosphate → ADP + Nicotinate D-ribonucleotide + Phosphate + Diphosphate in the cytosol. Nicotinic acid mononucleotide pyrophosphorylase (EC 6.3.4.21), encoded by WP_058290647.1.
- ATP + Pyridoxal → ADP + H+ + Pyridoxal 5'-phosphate in the cytosol. Pyridoxal kinase (EC 2.7.1.35), no gene assigned.
- ATP + N Ribosylnicotinamide C11H15N2O5 → ADP + H+ + NMN in the cytosol. Ribosylnicotinamide kinase (EC 2.7.1.22), encoded by WP_058291191.1.
- S-Adenosyl-L-methionine + NADPH + L-Tyrosine → P-Cresol + 5'-Deoxyadenosine + Dehydroglycine + H+ + L-Methionine + NADP+ in the cytosol. Tyrosine lyase (EC 4.1.99.19), encoded by WP_058290802.1.

Genes: WP_058288553.1, WP_058290199.1, WP_058289245.1, WP_058291474.1, WP_058288868.1, WP_058291323.1, WP_058290633.1, WP_058290805.1, WP_074942025.1, WP_058291255.1, WP_058288955.1, WP_058288794.1, WP_058291549.1, WP_058288795.1, WP_058288796.1, WP_058288797.1, WP_058289293.1, WP_058288788.1, WP_058290885.1, WP_058291550.1, WP_058288835.1, WP_058288941.1, WP_058290526.1, WP_058288422.1, WP_058290383.1, WP_058291274.1, WP_058288524.1, WP_058290682.1, WP_058288593.1, WP_058288525.1, WP_058288604.1, WP_058288787.1, WP_058290428.1, WP_058288666.1, WP_058290191.1, WP_058288842.1, WP_058289026.1, WP_058290751.1, WP_058290291.1, WP_058290489.1, WP_058290511.1, WP_058290536.1, WP_082626631.1, WP_058288522.1, WP_058291734.1, WP_058290429.1, WP_058289595.1, WP_082626487.1, WP_058290958.1, WP_058290502.1, WP_058289371.1, WP_058289025.1, WP_058290195.1, WP_058289426.1, WP_058291546.1, WP_058289748.1, WP_058289546.1, WP_058289771.1, WP_058290560.1, WP_058288821.1, WP_058288558.1, WP_058289530.1, WP_074942037.1, WP_058291831.1, WP_058290652.1, WP_074941872.1, WP_058291775.1, WP_058290999.1, WP_058291780.1, WP_058290649.1, WP_058288808.1, WP_058288824.1, WP_058288825.1, WP_058288942.1, WP_058291745.1, WP_058291324.1, WP_058289453.1, WP_058290647.1, WP_058290068.1, WP_082626534.1, WP_058290645.1, WP_058288954.1, WP_058290632.1, WP_058290650.1, WP_058291563.1, WP_058289696.1, WP_058291161.1, WP_058290197.1, WP_058290625.1, WP_058290917.1, WP_058291793.1, WP_058289450.1, WP_058290533.1, WP_058291165.1, WP_058291524.1, WP_058288956.1, WP_058288421.1, WP_058288424.1, WP_058291191.1, WP_058291684.1, WP_058291834.1, WP_058291835.1, WP_058291838.1, WP_058291903.1, WP_058290985.1, WP_058290689.1, WP_058290976.1, WP_058289036.1, WP_058290802.1, WP_058290063.1, WP_058290801.1, WP_082626664.1, WP_058291732.1, WP_058288491.1, WP_058288833.1